Hopanoid biosynthesis in Fimbriiglobus ruber

Class: Secondary metabolite biosynthesis. Proteins placed by automatic annotation (unreviewed entries).

Other members. Genes: FRUB_09327 (A0A225DAT1), FRUB_07438 (A0A225DIB3), FRUB_01424 (A0A225DVQ1)
